Pathway: Starch and sucrose metabolism - Thermospira aquatica
KEGG pathway taqu00500
Organism: Thermospira aquatica (Prokaryotes > Bacteria > Spirochaetota > Thermospira)
Projected from a reference pathway through KEGG orthologs, so not all of it need apply to this organism.
Only part of this genome's gene assignments is listed here.
Class: Metabolism > Carbohydrate metabolism

[Trehalose biosynthesis, D-glucose-1P => trehalose (module M00565, partly present)]
Step 1: D-Glucose 1-phosphate => ADP-glucose. ATP + D-Glucose 1-phosphate <=> Diphosphate + ADP-glucose (R00948, EC 2.7.7.27). Catalysed by glucose-1-phosphate adenylyltransferase: KDW03_05145.
Step 2: ADP-glucose => Amylose. Reaction R02421.
Step 3: Amylose <=> Starch (R02110, EC 2.4.1.18). Catalysed by 1,4-alpha-glucan branching enzyme: glgB (KDW03_10335); 1,4-alpha-glucan branching enzyme: KDW03_10400.
Step 4: Starch => Maltodextrin. Starch + n H2O <=> (n+1) Maltodextrin (R11261, EC 3.2.1.68). Catalysed by isoamylase: glgX (KDW03_05170).
Step 5: Maltodextrin <=> 1-alpha-D-[(1->4)-alpha-D-Glucosyl](n-1)-alpha-D-glucopyranoside. Reaction R01824.
Step 6: 1-alpha-D-[(1->4)-alpha-D-Glucosyl](n-1)-alpha-D-glucopyranoside => alpha,alpha-Trehalose. Reaction R11256.

[Glycogen degradation, glycogen => glucose-6P (module M00855, partly present)]
Step 1: Starch => D-Glucose 1-phosphate. Starch + Orthophosphate <=> Amylose + D-Glucose 1-phosphate (R02111, EC 2.4.1.1). Catalysed by glycogen phosphorylase: KDW03_08020; 4-alpha-glucanotransferase: malQ (KDW03_08125).
Step 2: D-Glucose 1-phosphate <=> D-Glucose 6-phosphate (R08639, EC 5.4.2.2). Catalysed by phosphoglucomutase: KDW03_00105.

[Further reactions]
- D-Glucose => D-Glucose 6-phosphate. ATP + D-Glucose <=> ADP + D-Glucose 6-phosphate (R00299, EC 2.7.1.2). Catalysed by glucokinase: KDW03_08485.
- D-Glucose + ADP-glucose => alpha,alpha-Trehalose. ADP-glucose + D-Glucose <=> alpha,alpha-Trehalose + ADP (R08946, EC 2.4.1.245). Catalysed by trehalose synthase: KDW03_07005.
- D-Glucose + UDP-glucose => alpha,alpha-Trehalose. UDP-glucose + D-Glucose <=> alpha,alpha-Trehalose + UDP (R11306, EC 2.4.1.245). Catalysed by trehalose synthase: KDW03_07005.
- D-Glucose 6-phosphate <=> D-Fructose 6-phosphate (R00771, EC 5.3.1.9). Catalysed by glucose-6-phosphate isomerase: pgi (KDW03_02235).
- alpha-Maltose 1-phosphate => Amylose. alpha-Maltose 1-phosphate + Amylose(n) <=> Orthophosphate + Amylose(n+2) (R09994, EC 2.4.99.16). Catalysed by starch synthase (maltosyl-transferring): KDW03_11385.
- Cellobiose => D-Glucose. Cellobiose + H2O <=> 2 D-Glucose (R00306, EC 3.2.1.21). Catalysed by beta-glucosidase: KDW03_09230.
- Cellodextrin => Cellobiose + D-Glucose. Cellodextrin + (n-2) H2O <=> (n-2) D-Glucose + Cellobiose (R02887, EC 3.2.1.21). Catalysed by beta-glucosidase: KDW03_09230.
- Starch <=> Dextrin + Maltose (R02112, EC 3.2.1.1). Catalysed by alpha-amylase: KDW03_03995, KDW03_04115, KDW03_05505.
- Maltose => D-Glucose + Amylose. Amylose + n D-Glucose <=> n Maltose (R05196, EC 2.4.1.25). Catalysed by 4-alpha-glucanotransferase: malQ.
- Maltodextrin => Maltose. Maltodextrin + H2O <=> Maltose (R11262, EC 3.2.1.1). Catalysed by alpha-amylase: KDW03_03995, KDW03_04115, KDW03_05505.
- beta-D-Glucoside => D-Glucose. beta-D-Glucoside + H2O <=> D-Glucose + ROH (R03527, EC 3.2.1.21). Catalysed by beta-glucosidase: KDW03_09230.
